GDP-alpha-D-mannose biosynthesis in Panicum miliaceum

Class: Nucleotide-sugar biosynthesis. Proteins placed by automatic annotation (unreviewed entries).

Sub-pathway: alpha-D-mannose 1-phosphate from D-fructose 6-phosphate
Step 1 of 2: mannose-6-phosphate isomerase (EC 5.3.1.8). Genes: C2845_PM18G10610 (A0A3L6PN46), C2845_PM17G12880 (A0A3L6Q0Y0), C2845_PM08G06450 (A0A3L6R394), C2845_PM07G02900 (A0A3L6SMP1)
  D-mannose 6-phosphate = D-fructose 6-phosphate [RHEA:12356]
Step 2 of 2: phosphomannomutase (EC 5.4.2.8). Genes: C2845_PM16G24360 (A0A3L6PXB4), C2845_PM15G26350 (A0A3L6QDX5)
  alpha-D-mannose 1-phosphate = D-mannose 6-phosphate [RHEA:11140]

Not placed at a step:
Other members. Genes: C2845_PM14G06190 (A0A3L6PPX6), C2845_PM14G06170 (A0A3L6PPY5), C2845_PM02G30490 (A0A3L6SIH3), C2845_PM07G28450 (A0A3L6SNU7), C2845_PM03G03900 (A0A3L6TGL8)
